Organism: Otolemur garnettii. Proteins placed by automatic annotation (unreviewed entries).

Member: very-long-chain 3-oxoacyl-CoA synthase (EC 2.3.1.199). Genes: ELOVL2 (H0X6D2), ELOVL3 (H0XF71)
  a very-long-chain acyl-CoA + malonyl-CoA + H(+) = a very-long-chain 3-oxoacyl-CoA + CO2 + CoA [RHEA:32727]
Member: very-long-chain 3-oxoacyl-CoA synthase (EC 2.3.1.199). Genes: ELOVL5 (H0WPJ5)
  a very-long-chain acyl-CoA + malonyl-CoA + H(+) = a very-long-chain 3-oxoacyl-CoA + CO2 + CoA [RHEA:32727]
  (5Z,8Z,11Z,14Z)-eicosatetraenoyl-CoA + malonyl-CoA + H(+) = (7Z,10Z,13Z,16Z)-3-oxodocosatetraenoyl-CoA + CO2 + CoA [RHEA:36475]
  (9Z,12Z)-octadecadienoyl-CoA + malonyl-CoA + H(+) = (11Z,14Z)-3-oxoicosa-11,14-dienoyl-CoA + CO2 + CoA [RHEA:36503]
  (9Z)-octadecenoyl-CoA + malonyl-CoA + H(+) = 3-oxo-(11Z)-eicosenoyl-CoA + CO2 + CoA [RHEA:36511]
  (9Z,12Z,15Z)-octadecatrienoyl-CoA + malonyl-CoA + H(+) = (11Z,14Z,17Z)-3-oxoeicosatrienoyl-CoA + CO2 + CoA [RHEA:36523]
  (6Z,9Z,12Z,15Z)-octadecatetraenoyl-CoA + malonyl-CoA + H(+) = 3-oxo-(8Z,11Z,14Z,17Z)-eicosatetraenoyl-CoA + CO2 + CoA [RHEA:35391]
  (6Z,9Z,12Z)-octadecatrienoyl-CoA + malonyl-CoA + H(+) = 3-oxo-(8Z,11Z,14Z)-eicosatrienoyl-CoA + CO2 + CoA [RHEA:35379]
  (11Z)-octadecenoyl-CoA + malonyl-CoA + H(+) = 3-oxo-(13Z)-eicosenoyl-CoA + CO2 + CoA [RHEA:39679]
  (9Z)-hexadecenoyl-CoA + malonyl-CoA + H(+) = 3-oxo-(11Z)-octadecenoyl-CoA + CO2 + CoA [RHEA:39675]
Member: acyl-CoA (8-3)-desaturase (EC 1.14.19.44). Genes: FADS1 (H0X3G2)
  (8Z,11Z,14Z,17Z)-eicosatetraenoyl-CoA + 2 Fe(II)-[cytochrome b5] + O2 + 2 H(+) = (5Z,8Z,11Z,14Z,17Z)-eicosapentaenoyl-CoA + 2 Fe(III)-[cytochrome b5] + 2 H2O [RHEA:46420]
  (8Z,11Z,14Z)-eicosatrienoyl-CoA + 2 Fe(II)-[cytochrome b5] + O2 + 2 H(+) = (5Z,8Z,11Z,14Z)-eicosatetraenoyl-CoA + 2 Fe(III)-[cytochrome b5] + 2 H2O [RHEA:46424]
  (11E)-octadecenoyl-CoA + 2 Fe(II)-[cytochrome b5] + O2 + 2 H(+) = (5Z,11E)-octadecadienoyl-CoA + 2 Fe(III)-[cytochrome b5] + 2 H2O [RHEA:46060]
Member: acyl-CoA 6-desaturase (EC 1.14.19.3). Genes: FADS2 (H0WQ14)
  (9Z,12Z,15Z)-octadecatrienoyl-CoA + 2 Fe(II)-[cytochrome b5] + O2 + 2 H(+) = (6Z,9Z,12Z,15Z)-octadecatetraenoyl-CoA + 2 Fe(III)-[cytochrome b5] + 2 H2O [RHEA:47144]
  (9Z,12Z)-octadecadienoyl-CoA + 2 Fe(II)-[cytochrome b5] + O2 + 2 H(+) = (6Z,9Z,12Z)-octadecatrienoyl-CoA + 2 Fe(III)-[cytochrome b5] + 2 H2O [RHEA:47140]
  (11Z,14Z,17Z)-eicosatrienoyl-CoA + 2 Fe(II)-[cytochrome b5] + O2 + 2 H(+) = (8Z,11Z,14Z,17Z)-eicosatetraenoyl-CoA + 2 Fe(III)-[cytochrome b5] + 2 H2O [RHEA:39571]
  (11Z,14Z)-eicosadienoyl-CoA + 2 Fe(II)-[cytochrome b5] + O2 + 2 H(+) = (8Z,11Z,14Z)-eicosatrienoyl-CoA + 2 Fe(III)-[cytochrome b5] + 2 H2O [RHEA:39567]
  (11E)-octadecenoyl-CoA + 2 Fe(II)-[cytochrome b5] + O2 + 2 H(+) = (6Z,11E)-octadecadienoyl-CoA + 2 Fe(III)-[cytochrome b5] + 2 H2O [RHEA:46064]
  (9Z,12Z,15Z,18Z,21Z)-tetracosapentaenoyl-CoA + 2 Fe(II)-[cytochrome b5] + O2 + 2 H(+) = (6Z,9Z,12Z,15Z,18Z,21Z)-tetracosahexaenoyl-CoA + 2 Fe(III)-[cytochrome b5] + 2 H2O [RHEA:36999]
Other members. Genes: FADS3 (H0XQT4), ENSOGAG00000030714.1 (H0XY22), ENSOGAG00000027588.1 (H0XYB0)

Pathway: polyunsaturated fatty acid biosynthesis (lipid metabolism) in Otolemur garnettii.
